Organism: Panicum hallii
Source: MapMan bin assignment (PLAZA 5.0)

Genes assigned to this bin (1):
- Pahal.9G204900

MapMan bin: RNA biosynthesis > organelle machinery > RNA polymerase activities > plastid-encoded RNA polymerase (PEP) complex > essential co-factor components > component PAP1/TAC3
Identifier: 15.6.1.2.2.1
Parent bin: RNA biosynthesis > organelle machinery > RNA polymerase activities > plastid-encoded RNA polymerase (PEP) complex > essential co-factor components
